Organism: Zoysia japonica ssp. nagirizaki
Source: MapMan bin assignment (PLAZA 5.0)

Genes assigned to this bin (2):
- Zjn_sc00018.1.g03530.1.sm.mkhc
- Zjn_sc00039.1.g01080.1.am.mk

MapMan bin: Protein modification > cysteine disulfide formation > chloroplast > protein disulfide isomerase (SCO2/CYO1)
Identifier: 18.12.2.3
Parent bin: Protein modification > cysteine disulfide formation > chloroplast
